Molybdopterin biosynthesis in Oryza glaberrima

Class: Cofactor biosynthesis. Proteins placed by automatic annotation (unreviewed entries).

Member: molybdopterin synthase (EC 2.8.1.12). Genes: LOC127764033 (I1NX57)
  2 [molybdopterin-synthase sulfur-carrier protein]-C-terminal-Gly-aminoethanethioate + cyclic pyranopterin phosphate + H2O = molybdopterin + 2 [molybdopterin-synthase sulfur-carrier protein]-C-terminal Gly-Gly + 2 H(+) [RHEA:26333]
Member: molybdopterin molybdotransferase (EC 2.10.1.1); molybdopterin adenylyltransferase (EC 2.7.7.75). Genes: LOC127770422 (I1PQJ4)
  adenylyl-molybdopterin + molybdate = Mo-molybdopterin + AMP + H(+) [RHEA:35047]
  molybdopterin + ATP + H(+) = adenylyl-molybdopterin + diphosphate [RHEA:31331]
Member: molybdopterin-synthase adenylyltransferase (EC 2.7.7.80); molybdopterin synthase sulfurtransferase (EC 2.8.1.11). Genes: MOCS3 (I1P0V2)
  [molybdopterin-synthase sulfur-carrier protein]-C-terminal Gly-Gly + ATP + H(+) = [molybdopterin-synthase sulfur-carrier protein]-C-terminal Gly-Gly-AMP + diphosphate [RHEA:43616]
  [molybdopterin-synthase sulfur-carrier protein]-C-terminal Gly-Gly-AMP + S-sulfanyl-L-cysteinyl-[cysteine desulfurase] + AH2 = [molybdopterin-synthase sulfur-carrier protein]-C-terminal-Gly-aminoethanethioate + L-cysteinyl-[cysteine desulfurase] + A + AMP + 2 H(+) [RHEA:48612]
Member: cyclic pyranopterin monophosphate synthase (EC 4.6.1.17). Genes: LOC127772051 (I1PLX7)
  (8S)-3',8-cyclo-7,8-dihydroguanosine 5'-triphosphate = cyclic pyranopterin phosphate + diphosphate [RHEA:49580]
Member: cyclic pyranopterin monophosphate synthase (EC 4.6.1.17); GTP 3',8-cyclase (EC 4.1.99.22). Genes: LOC127763052 (I1NZ53), LOC127758179 (I1R8X0)
  (8S)-3',8-cyclo-7,8-dihydroguanosine 5'-triphosphate = cyclic pyranopterin phosphate + diphosphate [RHEA:49580]
  GTP + AH2 + S-adenosyl-L-methionine = (8S)-3',8-cyclo-7,8-dihydroguanosine 5'-triphosphate + 5'-deoxyadenosine + L-methionine + A + H(+) [RHEA:49576]
Other members. Genes: LOC127762873 (I1P1B8)
